Organism: Ceratocystis platani. Proteins placed by automatic annotation (unreviewed entries).

Other members. Genes: trm82 (CFO_g473, A0A0F8B577)

Pathway: N(7)-methylguanine-tRNA biosynthesis (trna modification) in Ceratocystis platani.
